L-methionine biosynthesis via de novo pathway in Cellulomonas fimi

Class: Amino-acid biosynthesis. Proteins placed by automatic annotation (unreviewed entries).

Sub-pathway: L-homoserine from L-aspartate
Step 1 of 3: aspartate kinase (EC 2.7.2.4). Genes: HIR71_00400 (A0A7Y0LVH5)
  L-aspartate + ATP = 4-phospho-L-aspartate + ADP [RHEA:23776]
Step 2 of 3: aspartate-semialdehyde dehydrogenase (EC 1.2.1.11). Genes: asd (HIR71_00405, A0A7Y0LV92)
  L-aspartate 4-semialdehyde + phosphate + NADP(+) = 4-phospho-L-aspartate + NADPH + H(+) [RHEA:24284]
Step 3 of 3: homoserine dehydrogenase (EC 1.1.1.3). Genes: HIR71_06830 (A0A7Y0LY14)
  L-homoserine + NAD(+) = L-aspartate 4-semialdehyde + NADH + H(+) [RHEA:15757]
  L-homoserine + NADP(+) = L-aspartate 4-semialdehyde + NADPH + H(+) [RHEA:15761]

Sub-pathway: L-methionine from L-homocysteine (MetE route)
Step 1 of 1: 5-methyltetrahydropteroyltriglutamate--homocysteine S-methyltransferase (EC 2.1.1.14). Genes: metE (HIR71_13705, A0A7Y0QHK4)
  5-methyltetrahydropteroyltri-L-glutamate + L-homocysteine = tetrahydropteroyltri-L-glutamate + L-methionine [RHEA:21196]

Sub-pathway: O-acetyl-L-homoserine from L-homoserine
Step 1 of 1: homoserine O-acetyltransferase (EC 2.3.1.31). Genes: metXA (HIR71_09070, A0A7Y0LYN3)
  L-homoserine + acetyl-CoA = O-acetyl-L-homoserine + CoA [RHEA:13701]
